One subsystem of AGORA 1.03 Melainabacterium MEL.A1, a genome-scale metabolic model of Melainabacterium MEL.A1: 97 reactions and 9 genes.

1. 14-methyl-hexa-decanoyl-ACP[acyl-carrier-protein] transferase
   14-methyl-hexa-decanoyl-ACP + Coenzyme A ⇌ acyl carrier protein + fa12coa,Anteiso-C17:0 CoA Anteisoheptadecanoyl-CoA  (cytosol)
   Genes: 6666666.50238.peg.1030

2. 2-methylbutanoyl-CoA[acyl-carrier-protein] transferase
   2-methylbutanoyl-CoA(4-) + acyl carrier protein ⇌ 2-methylbutanoyl-ACP,2-methylbutyryl-ACP + Coenzyme A  (cytosol)
   Genes: 6666666.50238.peg.1030

3. 12-methyl-tetra-decanoyl-ACP[acyl-carrier-protein] transferase
   12-methyl-tetra-decanoyl-ACP + Coenzyme A ⇌ acyl carrier protein + fa4coa,Anteiso-C15:0 CoA Anteisopentadecanoyl-CoA  (cytosol)
   Genes: 6666666.50238.peg.1030

4. 2-methylpropionyl-CoA[acyl-carrier-protein] transferase
   acyl carrier protein + isobutyryl-CoA(4-) ⇌ 2-methylpropionyl-ACP,isobutyryl-ACP + Coenzyme A  (cytosol)
   Genes: 6666666.50238.peg.1030

5. 14-methyl-pentadecanoyl-ACP[acyl-carrier-protein] transferase
   14-methyl-pentadecanoyl-ACP + Coenzyme A ⇌ acyl carrier protein + fa6coa,Iso-C16:0 CoA Isohexadecanoyl-CoA  (cytosol)
   Genes: 6666666.50238.peg.1030

6. 15-methyl-hexa-decanoyl-ACP[acyl-carrier-protein] transferase
   15-methyl-hexa-decanoyl-ACP + Coenzyme A ⇌ acyl carrier protein + fa11coa, Iso-C17:0 CoA Isoheptadecanoyl-CoA  (cytosol)
   Genes: 6666666.50238.peg.1030

7. 13-methyl-tetra-decanoyl-ACP[acyl-carrier-protein] transferase
   13-methyl-tetra-decanoyl-ACP + Coenzyme A ⇌ acyl carrier protein + fa3coa,Iso-C15:0 CoA Isopentadecanoyl-CoA  (cytosol)
   Genes: 6666666.50238.peg.1030

8. 12-methyl-tridecanoyl-ACP[acyl-carrier-protein] transferase
   12-methyl-tridecanoyl-ACP + Coenzyme A ⇌ acyl carrier protein + fa1coa,Iso-C14:0 CoA Isotetradecanoyl-CoA  (cytosol)
   Genes: 6666666.50238.peg.1030

9. 3-methylbutanoyl-CoA[acyl-carrier-protein] transferase
   acyl carrier protein + Isovaleryl-CoA ⇌ 3-methylbutanoyl-ACP,isovaleryl-ACP + Coenzyme A  (cytosol)
   Genes: 6666666.50238.peg.1030

10. hexadecanoyl-ACP[acyl-carrier-protein] transferase
   Coenzyme A + Palmitoyl-ACP (n-C16:0ACP) ⇌ acyl carrier protein + Palmitoyl-CoA (n-C16:0CoA)  (cytosol)
   Genes: 6666666.50238.peg.1030

11. stearyl-ACP[acyl-carrier-protein] transferase
   Coenzyme A + Octadecanoyl-ACP (n-C18:0ACP) ⇌ acyl carrier protein + Stearoyl-CoA (n-C18:0CoA)  (cytosol)
   Genes: 6666666.50238.peg.1030

12. tetradecanoyl-ACP[acyl-carrier-protein] transferase
   Coenzyme A + Myristoyl-ACP (n-C14:0ACP) ⇌ acyl carrier protein + Tetradecanoyl-CoA (n-C14:0CoA)  (cytosol)
   Genes: 6666666.50238.peg.1030

13. myristoyl-1-acylglycerol-3-phosphate O-acyltransferase
   1-tetradecanoyl-sn-glycerol 3-phosphate + Tetradecanoyl-CoA (n-C14:0CoA) → Coenzyme A + 1,2-ditetradecanoyl-sn-glycerol 3-phosphate  (cytosol)
   Genes: 6666666.50238.peg.36 or 6666666.50238.peg.35

14. CDP-diacylglycerol synthetase (n-C14:0), EC 2.7.7.41
   CTP + proton + 1,2-ditetradecanoyl-sn-glycerol 3-phosphate → CDP-1,2-ditetradecanoylglycerol + Diphosphate  (cytosol)
   Genes: 6666666.50238.peg.1512

15. Phosphatidylglycerol synthase (n-C14:0)
   CDP-1,2-ditetradecanoylglycerol + Glycerol 3-phosphate → CMP + proton + Phosphatidylglycerophosphate (ditetradecanoyl, n-C14:0)  (cytosol)
   Genes: 6666666.50238.peg.77

16. stearoyl-1-acylglycerol-3-phosphate O-acyltransferase
   1-octadecanoyl-sn-glycerol 3-phosphate + Stearoyl-CoA (n-C18:0CoA) → Coenzyme A + 1,2-dioctadecanoyl-sn-glycerol 3-phosphate  (cytosol)
   Genes: 6666666.50238.peg.36 or 6666666.50238.peg.35

17. CDP-diacylglycerol synthetase (n-C18:0), EC 2.7.7.41
   CTP + proton + 1,2-dioctadecanoyl-sn-glycerol 3-phosphate → CDP-1,2-dioctadecanoylglycerol + Diphosphate  (cytosol)
   Genes: 6666666.50238.peg.1512

18. Phosphatidylglycerol synthase (n-C18:0), EC 2.7.8.5
   CDP-1,2-dioctadecanoylglycerol + Glycerol 3-phosphate → CMP + proton + Phosphatidylglycerophosphate (dioctadecanoyl, n-C18:0)  (cytosol)
   Genes: 6666666.50238.peg.77

19. phosphatidylglycerol phosphate phosphatase (n-C18:0), EC 3.1.3.27
   Water + Phosphatidylglycerophosphate (dioctadecanoyl, n-C18:0) → Phosphatidylglycerol (dioctadecanoyl, n-C18:0) + hydrogenphosphate  (cytosol)

20. stearoyl-cardiolipin synthase
   2 Phosphatidylglycerol (dioctadecanoyl, n-C18:0) ⇌ cardiolipin (tetraoctadecanoyl, n-C18:0) + Glycerol  (cytosol)

21. anteisoheptadecanoyl-cardiolipin synthase
   2 Phosphatidylglycerol (14-methyl-hexadecanoyl, anteiso-C17) ⇌ cardiolipin (14-methyl-hexadecanoyl, anteiso-C17) + Glycerol  (cytosol)

22. isoheptadecanoyl-cardiolipin synthase
   2 Phosphatidylglycerol (15-methyl-hexadecanoyl, iso-C17) ⇌ cardiolipin (15-methyl-hexadecanoyl, iso-C17) + Glycerol  (cytosol)

23. Phosphatidylserine syntase (n-C18:0), EC 2.7.8.8
   CDP-1,2-dioctadecanoylglycerol + L-serine → CMP + proton + phosphatidylserine (dioctadecanoyl, n-C18:0)  (cytosol)

24. Phosphatidylserine decarboxylase (n-C18:0), EC 4.1.1.65
   proton + phosphatidylserine (dioctadecanoyl, n-C18:0) → carbon dioxide + phosphatidylethanolamine (dioctadecanoyl, n-C18:0)  (cytosol)

25. Phosphatidate phosphatase (n-C18:0)
   Water + 1,2-dioctadecanoyl-sn-glycerol 3-phosphate → 1,2-Diacyl-sn-glycerol (dioctadecanoyl, n-C18:0) + hydrogenphosphate  (cytosol)

26. diacylglycerol kinase (n-C18:0)
   1,2-Diacyl-sn-glycerol (dioctadecanoyl, n-C18:0) + ATP → ADP + proton + 1,2-dioctadecanoyl-sn-glycerol 3-phosphate  (cytosol)
   Genes: 6666666.50238.peg.8

27. palmitoyl-1-acylglycerol-3-phosphate O-acyltransferase
   1-hexadecanoyl-sn-glycerol 3-phosphate + Palmitoyl-CoA (n-C16:0CoA) → Coenzyme A + 1,2-dihexadecanoyl-sn-glycerol 3-phosphate  (cytosol)
   Genes: 6666666.50238.peg.36 or 6666666.50238.peg.35

28. CDP-diacylglycerol synthetase (n-C16:0), EC 2.7.7.41
   CTP + proton + 1,2-dihexadecanoyl-sn-glycerol 3-phosphate → CDP-1,2-dihexadecanoylglycerol + Diphosphate  (cytosol)
   Genes: 6666666.50238.peg.1512

29. Phosphatidylglycerol synthase (n-C16:0), EC 2.7.8.5
   CDP-1,2-dihexadecanoylglycerol + Glycerol 3-phosphate → CMP + proton + Phosphatidylglycerophosphate (dihexadecanoyl, n-C16:0)  (cytosol)
   Genes: 6666666.50238.peg.77

30. isotetradecanoyl-1-acylglycerol-3-phosphate O-acyltransferase
   1-isotetradecanoyl-sn-glycerol 3-phosphate (12-methyl-tridecanoyl, iso-C14) + fa1coa,Iso-C14:0 CoA Isotetradecanoyl-CoA → Coenzyme A + proton + 1,2-diisotetradecanoyl-sn-glycerol 3-phosphate (12-methyl-tridecanoyl, iso-C14)  (cytosol)
   Genes: 6666666.50238.peg.36 or 6666666.50238.peg.35

31. isotetradecanoyl-phosphatidate cytidylyltransferase
   CTP + proton + 1,2-diisotetradecanoyl-sn-glycerol 3-phosphate (12-methyl-tridecanoyl, iso-C14) → CDP-1,2-diisotetradecanoylglycerol (12-methyl-tridecanoyl, iso-C14) + Diphosphate  (cytosol)
   Genes: 6666666.50238.peg.1512

32. isotetradecanoyl-CDPdiacylglycerolsn-glycerol-3-phosphate 3-phosphatidyltransferase
   CDP-1,2-diisotetradecanoylglycerol (12-methyl-tridecanoyl, iso-C14) + Glycerol 3-phosphate → CMP + proton + Phosphatidylglycerophosphate (12-methyltridecanoyl, iso-C14)  (cytosol)
   Genes: 6666666.50238.peg.77

33. isotetradecanoyl-glycerol-3-phosphate O-acyltransferase
   Glycerol 3-phosphate + proton + fa1coa,Iso-C14:0 CoA Isotetradecanoyl-CoA → 1-isotetradecanoyl-sn-glycerol 3-phosphate (12-methyl-tridecanoyl, iso-C14) + Coenzyme A  (cytosol)
   Genes: 6666666.50238.peg.846 and 6666666.50238.peg.1033

34. isopentadecanoyl-1-acylglycerol-3-phosphate O-acyltransferase
   1-isopentadecanoyl-sn-glycerol 3-phosphate (13-methyl-tetradecanoyl, iso-C15) + fa3coa,Iso-C15:0 CoA Isopentadecanoyl-CoA → Coenzyme A + proton + 1,2-diisopentadecanoyl-sn-glycerol 3-phosphate (13-methyl-tetradecanoyl, iso-C15)  (cytosol)
   Genes: 6666666.50238.peg.36 or 6666666.50238.peg.35

35. isopentadecanoyl-phosphatidate cytidylyltransferase
   CTP + proton + 1,2-diisopentadecanoyl-sn-glycerol 3-phosphate (13-methyl-tetradecanoyl, iso-C15) → CDP-1,2-diisopentadecanoylglycerol (13-methyl-tetradecanoyl, iso-C15) + Diphosphate  (cytosol)
   Genes: 6666666.50238.peg.1512

36. isopentadecanoyl-CDPdiacylglycerolsn-glycerol-3-phosphate 3-phosphatidyltransferase
   CDP-1,2-diisopentadecanoylglycerol (13-methyl-tetradecanoyl, iso-C15) + Glycerol 3-phosphate → CMP + proton + Phosphatidylglycerophosphate (13-methyltetradecanoyl, iso-C15)  (cytosol)
   Genes: 6666666.50238.peg.77

37. isopentadecanoyl-glycerol-3-phosphate O-acyltransferase
   Glycerol 3-phosphate + proton + fa3coa,Iso-C15:0 CoA Isopentadecanoyl-CoA → 1-isopentadecanoyl-sn-glycerol 3-phosphate (13-methyl-tetradecanoyl, iso-C15) + Coenzyme A  (cytosol)
   Genes: 6666666.50238.peg.846 and 6666666.50238.peg.1033

38. isoheptadecanoyl-1-acylglycerol-3-phosphate O-acyltransferase
   1-isoheptadecanoyl-sn-glycerol 3-phosphate (15-methyl-hexadecanoyl, iso-C17) + fa11coa, Iso-C17:0 CoA Isoheptadecanoyl-CoA → Coenzyme A + 1,2-diisoheptadecanoyl-sn-glycerol 3-phosphate (15-methyl-hexadecanoyl, iso-C17)  (cytosol)
   Genes: 6666666.50238.peg.36 or 6666666.50238.peg.35

39. isoheptadecanoyl-phosphatidate cytidylyltransferase
   CTP + proton + 1,2-diisoheptadecanoyl-sn-glycerol 3-phosphate (15-methyl-hexadecanoyl, iso-C17) → CDP-1,2-diisoheptadecanoylglycerol (15-methyl-hexadecanoyl, iso-C17) + Diphosphate  (cytosol)
   Genes: 6666666.50238.peg.1512

40. isoheptadecanoyl-CDPdiacylglycerolsn-glycerol-3-phosphate 3-phosphatidyltransferase
   CDP-1,2-diisoheptadecanoylglycerol (15-methyl-hexadecanoyl, iso-C17) + Glycerol 3-phosphate → CMP + proton + Phosphatidylglycerophosphate (15-methyl-hexadecanoyl, iso-C17)  (cytosol)
   Genes: 6666666.50238.peg.77

41. isoheptadecanoyl-Phosphatidylglycerophosphate phosphohydrolase
   Water + Phosphatidylglycerophosphate (15-methyl-hexadecanoyl, iso-C17) → Phosphatidylglycerol (15-methyl-hexadecanoyl, iso-C17) + hydrogenphosphate  (cytosol)

42. isoheptadecanoyl-CDPdiacylglycerol-serine O-phosphatidyltransferase
   CDP-1,2-diisoheptadecanoylglycerol (15-methyl-hexadecanoyl, iso-C17) + L-serine → CMP + proton + Phosphatidylserine (15-methyl-hexadecanoyl, iso-C17)  (cytosol)

43. isoheptadecanoyl-phosphatidylserine decarboxylase
   proton + Phosphatidylserine (15-methyl-hexadecanoyl, iso-C17) → carbon dioxide + Phosphatidylethanolamine (15-methyl-hexadecanoyl, iso-C17)  (cytosol)

44. isoheptadecanoyl-phosphatidic acid phosphatase
   Water + 1,2-diisoheptadecanoyl-sn-glycerol 3-phosphate (15-methyl-hexadecanoyl, iso-C17) → 1,2-Diisoheptadecanoyl-sn-glycerol + hydrogenphosphate  (cytosol)

45. isoheptadecanoyl-Diacylglycerol kinase
   1,2-Diisoheptadecanoyl-sn-glycerol + ATP → ADP + proton + 1,2-diisoheptadecanoyl-sn-glycerol 3-phosphate (15-methyl-hexadecanoyl, iso-C17)  (cytosol)
   Genes: 6666666.50238.peg.8

46. isoheptadecanoyl-glycerol-3-phosphate O-acyltransferase
   Glycerol 3-phosphate + fa11coa, Iso-C17:0 CoA Isoheptadecanoyl-CoA → 1-isoheptadecanoyl-sn-glycerol 3-phosphate (15-methyl-hexadecanoyl, iso-C17) + Coenzyme A  (cytosol)
   Genes: 6666666.50238.peg.846 and 6666666.50238.peg.1033

47. isohexadecanoyl-1-acylglycerol-3-phosphate O-acyltransferase
   1-isohexadecanoyl-sn-glycerol 3-phosphate (14-methyl-pentadecanoyl, iso-C16) + fa6coa,Iso-C16:0 CoA Isohexadecanoyl-CoA → Coenzyme A + proton + 1,2-diisohexadecanoyl-sn-glycerol 3-phosphate (14-methyl-pentadecanoyl, iso-C16)  (cytosol)
   Genes: 6666666.50238.peg.36 or 6666666.50238.peg.35

48. isohexadecanoyl-phosphatidate cytidylyltransferase
   CTP + proton + 1,2-diisohexadecanoyl-sn-glycerol 3-phosphate (14-methyl-pentadecanoyl, iso-C16) → CDP-1,2-diisohexadecanoylglycerol (14-methyl-pentadecanoyl, iso-C16) + Diphosphate  (cytosol)
   Genes: 6666666.50238.peg.1512

49. isohexadecanoyl-CDPdiacylglycerolsn-glycerol-3-phosphate 3-phosphatidyltransferase
   CDP-1,2-diisohexadecanoylglycerol (14-methyl-pentadecanoyl, iso-C16) + Glycerol 3-phosphate → CMP + proton + Phosphatidylglycerophosphate (14-methylpentadecanoyl, iso-C16)  (cytosol)
   Genes: 6666666.50238.peg.77

50. isohexadecanoyl-glycerol-3-phosphate O-acyltransferase
   Glycerol 3-phosphate + proton + fa6coa,Iso-C16:0 CoA Isohexadecanoyl-CoA → 1-isohexadecanoyl-sn-glycerol 3-phosphate (14-methyl-pentadecanoyl, iso-C16) + Coenzyme A  (cytosol)
   Genes: 6666666.50238.peg.846 and 6666666.50238.peg.1033

51. anteisopentadecanoyl-1-acylglycerol-3-phosphate O-acyltransferase
   1-anteisopentadecanoyl-sn-glycerol 3-phosphate (12-methyl-tetradecanoyl, anteiso-C15) + fa4coa,Anteiso-C15:0 CoA Anteisopentadecanoyl-CoA → Coenzyme A + proton + 1,2-dianteisopentadecanoyl-sn-glycerol 3-phosphate (12-methyl-tetradecanoyl, anteiso-C15)  (cytosol)
   Genes: 6666666.50238.peg.36 or 6666666.50238.peg.35

52. anteisopentadecanoyl-phosphatidate cytidylyltransferase
   CTP + proton + 1,2-dianteisopentadecanoyl-sn-glycerol 3-phosphate (12-methyl-tetradecanoyl, anteiso-C15) → CDP-1,2-dianteisopentadecanoylglycerol (12-methyl-tetradecanoyl, anteiso-C15) + Diphosphate  (cytosol)
   Genes: 6666666.50238.peg.1512

53. anteisopentadecanoyl-CDPdiacylglycerolsn-glycerol-3-phosphate 3-phosphatidyltransferase
   CDP-1,2-dianteisopentadecanoylglycerol (12-methyl-tetradecanoyl, anteiso-C15) + Glycerol 3-phosphate → CMP + proton + Phosphatidylglycerophosphate (12-methyl-tetradecanoyl, anteiso-C15)  (cytosol)
   Genes: 6666666.50238.peg.77

54. anteisopentadecanoyl-glycerol-3-phosphate O-acyltransferase
   fa4coa,Anteiso-C15:0 CoA Anteisopentadecanoyl-CoA + Glycerol 3-phosphate + proton → 1-anteisopentadecanoyl-sn-glycerol 3-phosphate (12-methyl-tetradecanoyl, anteiso-C15) + Coenzyme A  (cytosol)
   Genes: 6666666.50238.peg.846 and 6666666.50238.peg.1033

55. anteisoheptadecanoyl-1-acylglycerol-3-phosphate O-acyltransferase
   1-anteisoheptadecanoyl-sn-glycerol 3-phosphate (14-methyl-hexadecanoyl, anteiso-C17) + fa12coa,Anteiso-C17:0 CoA Anteisoheptadecanoyl-CoA → Coenzyme A + 1,2-dianteisoheptadecanoyl-sn-glycerol 3-phosphate (14-methyl-hexadecanoyl, anteiso-C17)  (cytosol)
   Genes: 6666666.50238.peg.36 or 6666666.50238.peg.35

56. anteisoheptadecanoyl-phosphatidate cytidylyltransferase
   CTP + proton + 1,2-dianteisoheptadecanoyl-sn-glycerol 3-phosphate (14-methyl-hexadecanoyl, anteiso-C17) → CDP-1,2-dianteisoheptadecanoylglycerol (14-methyl-hexadecanoyl, anteiso-C17) + Diphosphate  (cytosol)
   Genes: 6666666.50238.peg.1512

57. anteisoheptadecanoyl-CDPdiacylglycerolsn-glycerol-3-phosphate 3-phosphatidyltransferase
   CDP-1,2-dianteisoheptadecanoylglycerol (14-methyl-hexadecanoyl, anteiso-C17) + Glycerol 3-phosphate → CMP + proton + Phosphatidylglycerophosphate (14-methyl-hexadecanoyl, anteiso-C17)  (cytosol)
   Genes: 6666666.50238.peg.77

58. anteisoheptadecanoyl-Phosphatidylglycerophosphate phosphohydrolase
   Water + Phosphatidylglycerophosphate (14-methyl-hexadecanoyl, anteiso-C17) → Phosphatidylglycerol (14-methyl-hexadecanoyl, anteiso-C17) + hydrogenphosphate  (cytosol)

59. anteisoheptadecanoyl-CDPdiacylglycerol-serine O-phosphatidyltransferase
   CDP-1,2-dianteisoheptadecanoylglycerol (14-methyl-hexadecanoyl, anteiso-C17) + L-serine → CMP + proton + Phosphatidylserine (14-methyl-hexadecanoyl, anteiso-C17)  (cytosol)

60. anteisoheptadecanoyl-phosphatidylserine decarboxylase
   proton + Phosphatidylserine (14-methyl-hexadecanoyl, anteiso-C17) → carbon dioxide + Phosphatidylethanolamine (14-methyl-hexadecanoyl, anteiso-C17)  (cytosol)

61. anteisoheptadecanoyl-phosphatidic acid phosphatase
   Water + 1,2-dianteisoheptadecanoyl-sn-glycerol 3-phosphate (14-methyl-hexadecanoyl, anteiso-C17) → 1,2-Dianteisoheptadecanoyl-sn-glycerol + hydrogenphosphate  (cytosol)

62. anteisoheptadecanoyl-Diacylglycerol kinase
   1,2-Dianteisoheptadecanoyl-sn-glycerol + ATP → ADP + proton + 1,2-dianteisoheptadecanoyl-sn-glycerol 3-phosphate (14-methyl-hexadecanoyl, anteiso-C17)  (cytosol)
   Genes: 6666666.50238.peg.8

63. anteisoheptadecanoyl-glycerol-3-phosphate O-acyltransferase
   fa12coa,Anteiso-C17:0 CoA Anteisoheptadecanoyl-CoA + Glycerol 3-phosphate → 1-anteisoheptadecanoyl-sn-glycerol 3-phosphate (14-methyl-hexadecanoyl, anteiso-C17) + Coenzyme A  (cytosol)
   Genes: 6666666.50238.peg.846 and 6666666.50238.peg.1033

64. diacylglycerol kinase (n-C12:0)
   1,2-Diacyl-sn-glycerol (didodecanoyl, n-C12:0) + ATP → ADP + proton + 1,2-didodecanoyl-sn-glycerol 3-phosphate  (cytosol)
   Genes: 6666666.50238.peg.8

65. CDP-diacylglycerol synthetase (n-C12:0), EC 2.7.7.41
   CTP + proton + 1,2-didodecanoyl-sn-glycerol 3-phosphate → CDP-1,2-didodecanoylglycerol + Diphosphate  (cytosol)
   Genes: 6666666.50238.peg.1512

66. Phosphatidylglycerol synthase (n-C12:0), EC 2.7.8.5
   CDP-1,2-didodecanoylglycerol + Glycerol 3-phosphate → CMP + proton + Phosphatidylglycerophosphate (didodecanoyl, n-C12:0)  (cytosol)
   Genes: 6666666.50238.peg.77

67. diacylglycerol kinase (n-C14:0)
   1,2-Diacyl-sn-glycerol (ditetradecanoyl, n-C14:0) + ATP → ADP + proton + 1,2-ditetradecanoyl-sn-glycerol 3-phosphate  (cytosol)
   Genes: 6666666.50238.peg.8

68. diacylglycerol kinase (n-C14:1)
   1,2-Diacyl-sn-glycerol (ditetradec-7-enoyl, n-C14:1) + ATP → ADP + proton + 1,2-ditetradec-7-enoyl-sn-glycerol 3-phosphate  (cytosol)
   Genes: 6666666.50238.peg.8

69. CDP-diacylglycerol synthetase (n-C14:1), EC 2.7.7.41
   CTP + proton + 1,2-ditetradec-7-enoyl-sn-glycerol 3-phosphate → CDP-1,2-ditetradec-7-enoylglycerol + Diphosphate  (cytosol)
   Genes: 6666666.50238.peg.1512

70. Phosphatidylglycerol synthase (n-C14:1)
   CDP-1,2-ditetradec-7-enoylglycerol + Glycerol 3-phosphate → CMP + proton + Phosphatidylglycerophosphate (ditetradec-7-enoyl, n-C14:1)  (cytosol)
   Genes: 6666666.50238.peg.77

71. diacylglycerol kinase (n-C16:0), EC 2.7.1.107
   1,2-Diacyl-sn-glycerol (dihexadecanoyl, n-C16:0) + ATP → ADP + proton + 1,2-dihexadecanoyl-sn-glycerol 3-phosphate  (cytosol)
   Genes: 6666666.50238.peg.8

72. diacylglycerol kinase (n-C16:1)
   1,2-Diacyl-sn-glycerol (dihexadec-9-enoyl, n-C16:1) + ATP → ADP + proton + 1,2-dihexadec-9-enoyl-sn-glycerol 3-phosphate  (cytosol)
   Genes: 6666666.50238.peg.8

73. CDP-diacylglycerol synthetase (n-C16:1), EC 2.7.7.41
   CTP + proton + 1,2-dihexadec-9-enoyl-sn-glycerol 3-phosphate → CDP-1,2-dihexadec-9-enoylglycerol + Diphosphate  (cytosol)
   Genes: 6666666.50238.peg.1512

74. Phosphatidylglycerol synthase (n-C16:1), EC 2.7.8.5
   CDP-1,2-dihexadec-9-enoylglycerol + Glycerol 3-phosphate → CMP + proton + Phosphatidylglycerophosphate (dihexadec-9-enoyl, n-C16:1)  (cytosol)
   Genes: 6666666.50238.peg.77

75. diacylglycerol kinase (n-C18:1)
   1,2-Diacyl-sn-glycerol (dioctadec-11-enoyl, n-C18:1) + ATP → ADP + proton + 1,2-dioctadec-11-enoyl-sn-glycerol 3-phosphate  (cytosol)
   Genes: 6666666.50238.peg.8

76. CDP-diacylglycerol synthetase (n-C18:1), EC 2.7.7.41
   CTP + proton + 1,2-dioctadec-11-enoyl-sn-glycerol 3-phosphate → CDP-1,2-dioctadec-11-enoylglycerol + Diphosphate  (cytosol)
   Genes: 6666666.50238.peg.1512

77. Phosphatidylglycerol synthase (n-C18:1), EC 2.7.8.5
   CDP-1,2-dioctadec-11-enoylglycerol + Glycerol 3-phosphate → CMP + proton + Phosphatidylglycerophosphate (dioctadec-11-enoyl, n-C18:1)  (cytosol)
   Genes: 6666666.50238.peg.77

78. glycerol-3-phosphate acyltransferase (C12:0), EC 2.3.1.15
   Dodecanoyl-ACP (n-C12:0ACP) + Glycerol 3-phosphate → 1-acyl-sn-glycerol 3-phosphate(2-) + acyl carrier protein  (cytosol)
   Genes: 6666666.50238.peg.846 and 6666666.50238.peg.1033

79. 1-tetradecanoyl-sn-glycerol 3-phosphate O-acyltransferase (n-C12:0), EC 2.3.1.51
   1-acyl-sn-glycerol 3-phosphate(2-) + Dodecanoyl-ACP (n-C12:0ACP) → acyl carrier protein + 1,2-didodecanoyl-sn-glycerol 3-phosphate  (cytosol)
   Genes: 6666666.50238.peg.36 or 6666666.50238.peg.35

80. glycerol-3-phosphate acyltransferase (C14:0), EC 2.3.1.15
   Glycerol 3-phosphate + Myristoyl-ACP (n-C14:0ACP) → 1-tetradecanoyl-sn-glycerol 3-phosphate + acyl carrier protein  (cytosol)
   Genes: 6666666.50238.peg.846 and 6666666.50238.peg.1033

81. 1-tetradecanoyl-sn-glycerol 3-phosphate O-acyltransferase (n-C14:0), EC 2.3.1.51
   1-tetradecanoyl-sn-glycerol 3-phosphate + Myristoyl-ACP (n-C14:0ACP) → acyl carrier protein + 1,2-ditetradecanoyl-sn-glycerol 3-phosphate  (cytosol)
   Genes: 6666666.50238.peg.36 or 6666666.50238.peg.35

82. glycerol-3-phosphate acyltransferase (C14:1), EC 2.3.1.15
   Glycerol 3-phosphate + cis-tetradec-7-enoyl-[acyl-carrier protein] (n-C14:1) → 1-tetradec-7-enoyl-sn-glycerol 3-phosphate + acyl carrier protein  (cytosol)
   Genes: 6666666.50238.peg.846 and 6666666.50238.peg.1033

83. 1-tetradec-7-enoyl-sn-glycerol 3-phosphate O-acyltransferase (n-C14:1), EC 2.3.1.51
   1-tetradec-7-enoyl-sn-glycerol 3-phosphate + cis-tetradec-7-enoyl-[acyl-carrier protein] (n-C14:1) → acyl carrier protein + 1,2-ditetradec-7-enoyl-sn-glycerol 3-phosphate  (cytosol)
   Genes: 6666666.50238.peg.36 or 6666666.50238.peg.35

84. glycerol-3-phosphate acyltransferase (C16:0), EC 2.3.1.15
   Glycerol 3-phosphate + Palmitoyl-ACP (n-C16:0ACP) → 1-hexadecanoyl-sn-glycerol 3-phosphate + acyl carrier protein  (cytosol)
   Genes: 6666666.50238.peg.846 and 6666666.50238.peg.1033

85. 1-hexadecanoyl-sn-glycerol 3-phosphate O-acyltransferase (n-C16:0), EC 2.3.1.51
   1-hexadecanoyl-sn-glycerol 3-phosphate + Palmitoyl-ACP (n-C16:0ACP) → acyl carrier protein + 1,2-dihexadecanoyl-sn-glycerol 3-phosphate  (cytosol)
   Genes: 6666666.50238.peg.36 or 6666666.50238.peg.35

86. glycerol-3-phosphate acyltransferase (C16:1), EC 2.3.1.15
   Glycerol 3-phosphate + cis-hexadec-9-enoyl-[acyl-carrier protein] (n-C16:1) → 1-hexadec-9-enoyl-sn-glycerol 3-phosphate + acyl carrier protein  (cytosol)
   Genes: 6666666.50238.peg.846 and 6666666.50238.peg.1033

87. 1-hexadec-7-enoyl-sn-glycerol 3-phosphate O-acyltransferase (n-C16:1), EC 2.3.1.51
   1-hexadec-9-enoyl-sn-glycerol 3-phosphate + cis-hexadec-9-enoyl-[acyl-carrier protein] (n-C16:1) → acyl carrier protein + 1,2-dihexadec-9-enoyl-sn-glycerol 3-phosphate  (cytosol)
   Genes: 6666666.50238.peg.36 or 6666666.50238.peg.35

88. glycerol-3-phosphate acyltransferase (C18:0), EC 2.3.1.15
   Glycerol 3-phosphate + Octadecanoyl-ACP (n-C18:0ACP) → 1-octadecanoyl-sn-glycerol 3-phosphate + acyl carrier protein  (cytosol)
   Genes: 6666666.50238.peg.846 and 6666666.50238.peg.1033

89. 1-octadecanoyl-sn-glycerol 3-phosphate O-acyltransferase (n-C18:0), EC 2.3.1.51
   1-octadecanoyl-sn-glycerol 3-phosphate + Octadecanoyl-ACP (n-C18:0ACP) → acyl carrier protein + 1,2-dioctadecanoyl-sn-glycerol 3-phosphate  (cytosol)
   Genes: 6666666.50238.peg.36 or 6666666.50238.peg.35

90. glycerol-3-phosphate acyltransferase (C18:1), EC 2.3.1.15
   Glycerol 3-phosphate + cis-octadec-11-enoyl-[acyl-carrier protein] (n-C18:1) → 1-octadec-11-enoyl-sn-glycerol 3-phosphate + acyl carrier protein  (cytosol)
   Genes: 6666666.50238.peg.846 and 6666666.50238.peg.1033

91. 1-octadec-7-enoyl-sn-glycerol 3-phosphate O-acyltransferase (n-C18:1), EC 2.3.1.51
   1-octadec-11-enoyl-sn-glycerol 3-phosphate + cis-octadec-11-enoyl-[acyl-carrier protein] (n-C18:1) → acyl carrier protein + 1,2-dioctadec-11-enoyl-sn-glycerol 3-phosphate  (cytosol)
   Genes: 6666666.50238.peg.36 or 6666666.50238.peg.35

92. Glycerol-3-Phosphate Dehydrogenase (NAD), EC 1.1.1.8, 1.1.1.94
   Glycerol 3-phosphate + Nicotinamide adenine dinucleotide ⇌ Dihydroxyacetone phosphate + proton + Nicotinamide adenine dinucleotide - reduced  (cytosol)
   Genes: 6666666.50238.peg.692

93. glycerol-3-phosphate dehydrogenase (NADP), EC 1.1.1.94
   Glycerol 3-phosphate + Nicotinamide adenine dinucleotide phosphate ⇌ Dihydroxyacetone phosphate + proton + Nicotinamide adenine dinucleotide phosphate - reduced  (cytosol)
   Genes: 6666666.50238.peg.692

94. anteisopentadecanoyl-Diacylglycerol kinase
   1,2-Dianteisopentadecanoyl-sn-glycerol + ATP → ADP + proton + 1,2-dianteisopentadecanoyl-sn-glycerol 3-phosphate (12-methyl-tetradecanoyl, anteiso-C15)  (cytosol)
   Genes: 6666666.50238.peg.8

95. isohexadecanoyl-Diacylglycerol kinase
   1,2-Diisohexadecanoyl-sn-glycerol + ATP → ADP + proton + 1,2-diisohexadecanoyl-sn-glycerol 3-phosphate (14-methyl-pentadecanoyl, iso-C16)  (cytosol)
   Genes: 6666666.50238.peg.8

96. isopentadecanoyl-Diacylglycerol kinase
   1,2-Diisopentadecanoyl-sn-glycerol + ATP → ADP + proton + 1,2-diisopentadecanoyl-sn-glycerol 3-phosphate (13-methyl-tetradecanoyl, iso-C15)  (cytosol)
   Genes: 6666666.50238.peg.8

97. isotetradecanoyl-Diacylglycerol kinase
   1,2-Diisotetradecanoyl-sn-glycerol + ATP → ADP + proton + 1,2-diisotetradecanoyl-sn-glycerol 3-phosphate (12-methyl-tridecanoyl, iso-C14)  (cytosol)
   Genes: 6666666.50238.peg.8

Genes: 6666666.50238.peg.1030, 6666666.50238.peg.36, 6666666.50238.peg.35, 6666666.50238.peg.8, 6666666.50238.peg.1512, 6666666.50238.peg.846, 6666666.50238.peg.1033, 6666666.50238.peg.692, 6666666.50238.peg.77

Subsystem: Glycerophospholipid metabolism